Clusters of the STRING functional association network
Organism: Cicer arietinum

Mixed, incl. Multicellular organism growth, and Dirigent protein: LOC101499460, NAC27, LOC101494668, LOC101505896, LOC101500136, LOC101510110
Mixed, incl. Peroxiredoxin-like 2A/B/C, and GRAS domain family: LOC101515529, LOC101515696, LOC101503328, LOC101510797, LOC101494454, LOC101514007, LOC113786726
Mixed, incl. U1 snRNP, and PWI domain superfamily: LOC101503020, LOC101510008, LOC101506165, LOC101513457, LOC101512698, LOC101495426, LOC101499979, LOC101514260, LOC101501488, LOC101497521, LOC101497411, LOC101508685, LOC101510345, LOC101505430, LOC101510936, LOC101513414, LOC101512251, LOC101509399, LOC101492539, LOC101501466, LOC101505242, LOC101500137
Mixed, incl. Phytocyanin, and Transcription factor RKD-like: LOC101490975, LOC101513638, LOC101492601, LOC101500718, LOC101489815, LOC101510448, LOC101488844, LOC101490138, LOC101503746, LOC101510283, LOC101488893, LOC101515615, LOC101509143, LOC101510765, LOC101496950, LOC101508211, LOC101515423, LOC105852373, LOC101511769, LOC101511592, LOC101512998
Mixed, incl. Phytocyanin, and Regulation of asymmetric cell division: LOC101513638, LOC101492601, LOC101500718, LOC101489815, LOC101510448, LOC101490138, LOC101488893, LOC101515615, LOC101509143, LOC101510765, LOC101496950, LOC101508211, LOC101515423, LOC105852373, LOC101511769
Mixed, incl. Bet v I type allergen, and GRAS domain family: LOC101513638, LOC101492601, LOC101500718, LOC101490138, LOC101509143, LOC101508211, LOC101515423
Mixed, incl. Regulation of asymmetric cell division, and Phytocyanin: LOC101489815, LOC101488893, LOC101515615, LOC101510765, LOC101496950
U1 snRNP: LOC101513457, LOC101512698, LOC101495426, LOC101514260, LOC101497411, LOC101508685, LOC101510345, LOC101505430, LOC101512251, LOC101501466, LOC101500137
Lipid droplet organization, and Protein of unknown function DUF3537: LOC101514323, LOC101495998, LOC101508566, LOC101509750, LOC101499556, LOC101515228
U1 snRNA binding, and Luc7-related: LOC101513457, LOC101512698, LOC101495426, LOC101505430, LOC101512251, LOC101500137
Mixed, incl. LysM domain, and Glycerophosphoryl diester phosphodiesterase family: LOC101505719, LOC101513018, LOC101495445, LOC101504702, LOC101501405, LOC101512974, LOC101504040, LOC101507077, LOC101515074, LOC101503466, LOC101507198
Mixed, incl. Glycerophosphoryl diester phosphodiesterase family, and Dolichol-linked oligosaccharide biosynthetic process: LOC101505719, LOC101495445, LOC101504702, LOC101504040, LOC101507077
Mixed, incl. Spermidine metabolic process, and G-box binding factor 1-like, bZIP domain, plant: LOC101506221, LOC101495041, LOC101495586, LOC101502799, LOC101500608
Mostly uncharacterized, incl. N-terminal C2 in EEIG1 and EHBP1 proteins, and Protein crowded nuclei: LOC101508161, LOC101490193, LOC101491797, LOC101515592, LOC101505588, LOC101510426, LOC101507243, LOC101492137, LOC101508829, LOC101500077, LOC101509489, LOC101505326, LOC101495972, LOC101495651, LOC101489831, LOC101502450, LOC101499062, LOC101515109, LOC101492319, LOC101507508, LOC101512639, LOC101489310, LOC101500757, LOC101490069, LOC101513612, LOC101503219, LOC101513615, LOC101511689, LOC101497318, LOC101492243, LOC101511371, LOC101495701, LOC101503777, LOC101496590, LOC101500271, LOC101513104, LOC101493691, LOC101504749, LOC101507146, LOC101499947, LOC101490239, LOC101490557, LOC101490789, LOC101493936, LOC101503174, LOC101508034, LOC101499234, LOC101496186, LOC101513258, LOC101511563, LOC101513192, LOC101514833, LOC101514982, LOC113784752, LOC101508112, LOC101505091, LOC101510177
Mostly uncharacterized, incl. PAR1 protein, and Pleckstrin-like, plant: LOC101490193, LOC101515592, LOC101507243, LOC101492137, LOC101500077, LOC101505326, LOC101495972, LOC101495651, LOC101489831, LOC101502450, LOC101499062, LOC101515109, LOC101490069, LOC101511689, LOC101492243, LOC101511371, LOC101503777, LOC101513104, LOC101493691, LOC101490239, LOC101493936, LOC101508034, LOC101496186, LOC101513258, LOC101513192, LOC101514833, LOC101505091, LOC101510177
Mixed, incl. Pleckstrin-like, plant, and LOB domain-containing protein: LOC101492137, LOC101500077, LOC101489831, LOC101499062, LOC101490069, LOC101511689, LOC101503777, LOC101513104, LOC101490239, LOC101508034, LOC101496186, LOC101514833, LOC101505091, LOC101510177
Mixed, incl. Nuclear migration along microfilament, and Maintenance of dormancy: LOC101489831, LOC101490069, LOC101511689, LOC101503777, LOC101490239, LOC101514833, LOC101505091, LOC101510177
Mixed, incl. PAR1 protein, and Domain of unknown function DUF668: LOC101490193, LOC101515592, LOC101507243, LOC101505326, LOC101495972, LOC101495651, LOC101502450, LOC101515109, LOC101492243, LOC101511371, LOC101493691, LOC101493936, LOC101513258, LOC101513192
Mixed, incl. PAR1 protein, and Glycosyl transferases group 1: LOC101490193, LOC101507243, LOC101505326, LOC101495651, LOC101515109, LOC101511371, LOC101513258
Mixed, incl. PAR1 protein, and Domain of unknown function DUF668: LOC101515592, LOC101495972, LOC101502450, LOC101492243, LOC101493936, LOC101513192
Mixed, incl. N-terminal C2 in EEIG1 and EHBP1 proteins, and Protein crowded nuclei: LOC101508161, LOC101491797, LOC101505588, LOC101510426, LOC101508829, LOC101509489, LOC101492319, LOC101507508, LOC101512639, LOC101489310, LOC101500757, LOC101513612, LOC101503219, LOC101513615, LOC101497318, LOC101495701, LOC101496590, LOC101500271, LOC101504749, LOC101507146, LOC101499947, LOC101490557, LOC101490789, LOC101503174, LOC101499234, LOC101514982, LOC113784752, LOC101508112
Mixed, incl. Protein crowded nuclei, and N-terminal C2 in EEIG1 and EHBP1 proteins: LOC101510426, LOC101508829, LOC101509489, LOC101492319, LOC101507508, LOC101512639, LOC101513612, LOC101503219, LOC101513615, LOC101500271, LOC101499947, LOC101490557, LOC101490789, LOC101503174, LOC101499234, LOC101514982, LOC101508112
Mixed, incl. Nuclear lamina, and N-terminal C2 in EEIG1 and EHBP1 proteins: LOC101508829, LOC101507508, LOC101503219, LOC101513615, LOC101500271, LOC101499947, LOC101490557, LOC101490789, LOC101503174, LOC101514982
Mixed, incl. Nuclear lamina, and Nuclear migration along microfilament: LOC101503219, LOC101500271, LOC101499947, LOC101490557, LOC101514982
Mixed, incl. Protein crowded nuclei, and Protein of unknown function (DUF1644): LOC101510426, LOC101509489, LOC101492319, LOC101499234, LOC101508112
Mixed, incl. PGR5-like protein 1, and Ubiquitin carboxyl-terminal hydrolase: LOC101508161, LOC101505588, LOC101489310, LOC101500757, LOC101497318, LOC101495701, LOC101496590, LOC101504749, LOC101507146, LOC113784752
Mixed, incl. Ubiquitin carboxyl-terminal hydrolase, and PGR5-like protein 1: LOC101500757, LOC101497318, LOC101496590, LOC101507146, LOC113784752
Mixed, incl. Armadillo repeat protein ABAP1/ARIA, and Lipid transport: LOC101510295, LOC101515481, LOC101502516, LOC101501453, LOC101505649, LOC101503283, LOC101506514, LOC101513040, LOC101500521, LOC101512425, LOC101497097, LOC101501081, LOC101490185, LOC101501828, LOC101505574, LOC101501315, LOC101500274, LOC101491619, LOC101513116, LOC101510438, LOC101502980, LOC101492803, LOC101505086, LOC101490706
Mixed, incl. Armadillo repeat protein ABAP1/ARIA, and Lipid transport: LOC101510295, LOC101515481, LOC101502516, LOC101501453, LOC101505649, LOC101506514, LOC101513040, LOC101512425, LOC101501081, LOC101501828, LOC101505574, LOC101501315, LOC101500274, LOC101491619, LOC101513116, LOC101510438, LOC101502980, LOC101492803, LOC101505086
Mixed, incl. Armadillo repeat protein ABAP1/ARIA, and NET domain: LOC101510295, LOC101515481, LOC101501453, LOC101505649, LOC101506514, LOC101512425, LOC101501828, LOC101505574, LOC101501315, LOC101500274, LOC101491619, LOC101510438, LOC101505086
Mixed, incl. Armadillo repeat protein ABAP1/ARIA, and Twinkle-like protein: LOC101510295, LOC101515481, LOC101501453, LOC101505649, LOC101500274, LOC101510438
Mixed, incl. Ceramide glucosyltransferase, and Response to L-glutamate: LOC101506514, LOC101512425, LOC101501828, LOC101505574, LOC101501315
Mixed, incl. Translation repressor activity, and Protein ENHANCED DISEASE RESISTANCE 2-like: LOC101502516, LOC101513040, LOC101501081, LOC101513116, LOC101492803
Mixed, incl. Inositol bisphosphate phosphatase activity, and Armadillo repeat protein ABAP1/ARIA: LOC101503283, LOC101500521, LOC101497097, LOC101490185, LOC101490706
Mixed, incl. RNA demethylase ALKBH9B/ALKBH10B-like, and Protein of unknown function DUF3082: LOC101493769, LOC101495036, LOC101505165, LOC101495753, LOC101490464, LOC101492866, LOC101507511, LOC101513289, LOC101493987, LOC101501105, LOC101498828, LOC101502375, LOC101493086
Mixed, incl. RNA demethylase ALKBH9B/ALKBH10B-like, and Rossmann-like alpha/beta/alpha sandwich fold: LOC101493769, LOC101495036, LOC101505165, LOC101495753, LOC101507511, LOC101493987, LOC101493086
Mixed, incl. TPX2 central domain, and Lipid transport: LOC101506478, LOC101507427, LOC101490966, LOC101505706, LOC101498816, LOC101498378, LOC101503094, LOC113783927
PWI domain superfamily, and cwf21 domain: LOC101503020, LOC101506165, LOC101497521, LOC101513414, LOC101509399
Mostly uncharacterized, incl. ABC transporter C family, six-transmembrane helical domain 1, and Hobbit: LOC101504865, LOC101507145, LOC101507659, LOC101507025, LOC101500286, LOC101514417, LOC101503267, LOC101501557, LOC101496288, LOC101501372, LOC101499788, LOC101504069, LOC101490938, LOC101498628, LOC101488879, LOC101510938, LOC101514706, LOC101511250, LOC101513187, LOC101489337, LOC101490756, LOC101508411, LOC101491104, LOC101488965, LOC101505434, LOC101512524, LOC101510923, LOC101506225, LOC101504927, LOC101512733, LOC101501088, LOC101488675, LOC101492923, LOC101489788, LOC101488311, LOC101504641, LOC101489523, LOC101488461, LOC101490063, LOC113786570
Mostly uncharacterized, incl. ABC transporter C family, six-transmembrane helical domain 1, and Hobbit: LOC101507145, LOC101507659, LOC101507025, LOC101500286, LOC101514417, LOC101503267, LOC101501557, LOC101501372, LOC101499788, LOC101504069, LOC101490938, LOC101498628, LOC101488879, LOC101510938, LOC101514706, LOC101511250, LOC101513187, LOC101489337, LOC101508411, LOC101491104, LOC101488965, LOC101505434, LOC101512524, LOC101510923, LOC101506225, LOC101512733, LOC101501088, LOC101488675, LOC101489788, LOC101488311, LOC101504641, LOC101489523, LOC101488461, LOC101490063, LOC113786570
